Target: Dnaaf9
Organism: Mus musculus (translated from human by orthology)
Identifier: Q7TT23
Protein name: Dynein axonemal assembly factor 9

Regulation collected from pathway and interaction resources:
- Ar (Androgen receptor) regulates transcription of Dnaaf9 [HTRIdb; PMID 20610535]
- Foxp3 (Forkhead box protein P3) regulates transcription of Dnaaf9 [HTRIdb; PMID 20554955]